Lipopolysaccharide biosynthesis in Prochlorococcus marinus str. MIT 9303

Class: Bacterial outer membrane biogenesis. Proteins placed by automatic annotation (unreviewed entries).

Member: 3-deoxy-8-phosphooctulonate synthase (EC 2.5.1.55). Genes: kdsA (P9303_25561, A2CCS7)
  D-arabinose 5-phosphate + phosphoenolpyruvate + H2O = 3-deoxy-alpha-D-manno-2-octulosonate-8-phosphate + phosphate [RHEA:14053]
